Phototransduction - fly - Eleginops maclovinus (Patagonian blennie)
KEGG pathway emac04745
Organism: Eleginops maclovinus (Patagonian blennie) (Eukaryotes > Animals > Fishes > other Teleostei)
The steps and any description are KEGG's general ones. This genome's genes are matched to them by orthology.
Class: Organismal Systems > Sensory system

Interactions and regulation (reference wiring, genes placed by orthology):
Key: -> activation, -| inhibition, => induced expression, =| repressed expression, --- binding, -+- dissociation, ..> indirect effect, -/- lost interaction, ... state change.
calm2a group (calm2a, calml4a, calm1b, calm3a, calml4b, 134881853 [CALM]) --- myo3b/myo3a
myo3b/myo3a --- actb1/actb2/134873842 [ACTB_G1]
gng13b group (gng13b, 134868416 [GNAQ], 134869391 [GNAQ], 134874159 [GNAQ], 134864961 [GNG13]) -> plcb3 group (plcb3, plcb1l, plcb2, 134859199 [PLCB], 134876796 [PLCB])
plcb3 group -> Diacylglycerol; D-myo-Inositol 1,4,5-trisphosphate
Diacylglycerol -> prkcaa/prkcab
prkcaa/prkcab -> trpc4a/trpc4b (phosphorylation)
D-myo-Inositol 1,4,5-trisphosphate -> 134882989 [ITPR1]/134883603 [ITPR1]
Arachidonate -> trpc4a/trpc4b
Calcium cation -> prkcaa/prkcab
Calcium cation --- calm2a group
Calcium cation ..> trpc4a/trpc4b

Genes:
grk3 (134868582): beta-adrenergic receptor kinase 2 [K00910; EC 2.7.11.15]
calm2a (134858627): calmodulin 2a (phosphorylase kinase, delta) [K02183]
calml4a (134863316): calmodulin-like protein 4a [K02183]
calm1b (134876663): calmodulin-1b [K02183]
calm3a (134879999): calmodulin 3a (phosphorylase kinase, delta) [K02183]
134881853: calmodulin-1-like isoform X1 [K02183]
calml4b (134883161): calmodulin-like protein 4 [K02183]
prkcaa (134865204): protein kinase C, alpha, a [K02677; EC 2.7.11.13]
prkcab (134877835): protein kinase C alpha type isoform X1 [K02677; EC 2.7.11.13]
camk2g2 (134858876): calcium/calmodulin-dependent protein kinase type II subunit gamma isoform X1 [K04515; EC 2.7.11.17]
camk2d2 (134864611): calcium/calmodulin-dependent protein kinase type II delta 2 chain isoform X1 [K04515; EC 2.7.11.17]
camk2b2 (134868487): LOW QUALITY PROTEIN: calcium/calmodulin-dependent protein kinase type II subunit beta [K04515; EC 2.7.11.17]
134870311: calcium/calmodulin-dependent protein kinase type II subunit gamma-like isoform X1 [K04515; EC 2.7.11.17]
camk2b1 (134873553): calcium/calmodulin-dependent protein kinase (CaM kinase) II beta 1 isoform X1 [K04515; EC 2.7.11.17]
camk2d1 (134876252): calcium/calmodulin-dependent protein kinase type II delta 1 chain isoform X1 [K04515; EC 2.7.11.17]
134864961: guanine nucleotide-binding protein G(I)/G(S)/G(O) subunit gamma-13 [K04547]
gng13b (134877609): guanine nucleotide-binding protein G(I)/G(S)/G(O) subunit gamma-13 [K04547]
134868416: guanine nucleotide-binding protein G(q) subunit alpha-like [K04634]
134869391: guanine nucleotide-binding protein G(q) subunit alpha isoform X1 [K04634]
134874159: guanine nucleotide-binding protein G(q) subunit alpha [K04634]
134882989: inositol 1,4,5-triphosphate receptor type 1 [K04958]
134883603: inositol 1,4,5-triphosphate receptor type 1 [K04958]
trpc4a (134872762): transient receptor potential cation channel subfamily C member 4 [K04967]
trpc4b (134880809): transient receptor potential cation channel subfamily C member 4 [K04967]
actb1 (134864678): actin, cytoplasmic 1 [K05692]
134873842: actin, cytoplasmic-like [K05692]
actb2 (134877656): actin, cytoplasmic 2 [K05692]
134859199: 1-phosphatidylinositol 4,5-bisphosphate phosphodiesterase beta-1-like isoform X1 [K05858; EC 3.1.4.11]
plcb3 (134875837): 1-phosphatidylinositol 4,5-bisphosphate phosphodiesterase beta-3 isoform X1 [K05858; EC 3.1.4.11]
134876796: 1-phosphatidylinositol 4,5-bisphosphate phosphodiesterase beta-4-like isoform X1 [K05858; EC 3.1.4.11]
plcb1l (134877086): 1-phosphatidylinositol 4,5-bisphosphate phosphodiesterase beta-1 isoform X1 [K05858; EC 3.1.4.11]
plcb2 (134881970): 1-phosphatidylinositol 4,5-bisphosphate phosphodiesterase beta-2 [K05858; EC 3.1.4.11]
myo3b (134867400): myosin-IIIb [K08834; EC 2.7.11.1]
myo3a (134883729): LOW QUALITY PROTEIN: myosin-IIIa [K08834; EC 2.7.11.1]
dagla (134862956): diacylglycerol lipase-alpha isoform X1 [K13806; EC 3.1.1.116]
daglb (134870970): diacylglycerol lipase-beta [K13806; EC 3.1.1.116]
ppef1 (134862690): serine\/threonine-protein phosphatase with EF-hands 1 [K13807; EC 3.1.3.16]
134868557: serine\/threonine-protein phosphatase with EF-hands 2-like [K13807; EC 3.1.3.16]
ppef2a (134873663): serine\/threonine-protein phosphatase with EF-hands 2 isoform X1 [K13807; EC 3.1.3.16]
